Organism: Utricularia gibba
Source: MapMan bin assignment (PLAZA 5.0)

Genes assigned to this bin (2):
- unitig_746.g26626
- unitig_899.g15359

MapMan bin: Protein biosynthesis > ribosome biogenesis > small ribosomal subunit (SSU) > SSU proteome > component RPS18
Identifier: 17.1.3.1.20
Parent bin: Protein biosynthesis > ribosome biogenesis > small ribosomal subunit (SSU) > SSU proteome
